A KEGG organism pathway
Organism: Antennarius striatus (striated frogfish) (Eukaryotes > Animals > Fishes > other Teleostei)
Projected from a reference pathway through KEGG orthologs, so not all of it need apply to this organism.

Interactions and regulation (reference wiring, genes placed by orthology):
- Key: -> activation, -| inhibition, => induced expression, =| repressed expression, --- binding, -+- dissociation, ..> indirect effect, -/- lost interaction, ... state change.
- The complex of atrip + atr phosphorylates fancm, fancg and fanci
- fancm --- faap24; cenps/cenpx
- faap24 --- telo2
- telo2 -> atr
- atr phosphorylates 137588704 [BRCA1]
- the complex of usp1 + 137612530 [WDR48] -| fancl
- The complex of fancm + fancg + fancl + faap100 + ube2t + cenps/cenpx + fancc + faap24 + hes1/hes4/137612320 [HES1] + fance + fancf ubiquitinates fanci and fancd2
- fancd2 -> brca2; fan1
- brca2 -> rad51
- fan1 -> the complex of mlh1 + pms2
- the complex of blm + rmi1 + rmi2 + top3b/top3a --- fancm; rpa1 group (rpa1, rpa2, rpa3, 137606515 [RFA1], 137607768 [RFA2])
- brip1 --- the complex of palb2 + brca2
- brip1 -> the complex of mlh1 + pms2
- the complex of palb2 + brca2 -> rad51c

Genes:
- rev3l (137613742): (RefSeq) DNA polymerase zeta catalytic subunit [K02350; EC 2.7.7.7]
- top3b (137592492): (RefSeq) DNA topoisomerase 3-beta-1 [K03165; EC 5.6.2.1]
- top3a (137609431): (RefSeq) DNA topoisomerase 3-alpha [K03165; EC 5.6.2.1]
- polh (137603845): (RefSeq) DNA polymerase eta isoform X1 [K03509; EC 2.7.7.7]
- poli (137592751): (RefSeq) DNA polymerase iota isoform X1 [K03510; EC 2.7.7.7]
- polk (137593106): (RefSeq) DNA polymerase kappa [K03511; EC 2.7.7.7]
- rev1 (137605358): DNA repair protein REV1 [K03515; EC 2.7.7.-]
- rad51 (137613208): DNA repair protein RAD51 [K04482]
- hes1 (137598918): hairy and enhancer of split 1 [K06054]
- hes4 (137607480): hairy and enhancer of split 1 [K06054]
- 137612320: hairy and enhancer of split 1 [K06054]
- atr (137610831): (RefSeq) serine/threonine-protein kinase ATR [K06640; EC 2.7.11.1]
- rpa1 (137596702): replication factor A1 [K07466]
- 137606515: replication factor A1 [K07466]
- mlh1 (137604216): DNA mismatch repair protein MLH1 [K08734]
- brca2 (137597082): breast cancer 2 susceptibility protein [K08775]
- mus81 (137590328): crossover junction endonuclease MUS81 [K08991; EC 3.1.22.-]
- slx4 (137600810): structure-specific endonuclease subunit SLX4 (BTB/POZ domain-containing protein 12) [K10484]
- 137588704: breast cancer type 1 susceptibility protein homolog isoform X1 [K10605; EC 2.3.2.27]
- fancl (137603739): (RefSeq) E3 ubiquitin-protein ligase FANCL isoform X1 [K10606; EC 2.3.2.27]
- rpa2 (137601689): replication factor A2 [K10739]
- 137607768: replication factor A2 [K10739]
- rpa3 (137607863): replication factor A3 [K10740]
- ercc4 (137588322): DNA excision repair protein ERCC-4 [K10848; EC 3.1.-.-]
- ercc1 (137605175): DNA excision repair protein ERCC-1 [K10849]
- pms2 (137588275): DNA mismatch repair protein PMS2 [K10858]
- rad51c (137612593): RAD51-like protein 2 [K10870]
- fancc (137591489): fanconi anemia group C protein [K10890]
- fancd2 (137595917): fanconi anemia group D2 protein [K10891]
- fance (137610866): fanconi anemia group E protein [K10892]
- fancf (137594304): fanconi anemia group F protein [K10893]
- fancg (137592869): fanconi anemia group G protein [K10894]
- fanci (137594173): fanconi anemia group I protein [K10895]
- fancm (137610646): fanconi anemia group M protein [K10896]
- palb2 (137600164): partner and localizer of BRCA2 [K10897]
- faap24 (137595350): fanconi anemia-associated protein [K10898]
- blm (137593813): (RefSeq) recQ-like DNA helicase BLM isoform X1 [K10901; EC 5.6.2.4]
- atrip (137595475): ATR interacting protein [K10905]
- rmi1 (137592979): RecQ-mediated genome instability protein 1 [K10990]
- faap100 (137588747): fanconi anemia core complex 100 kDa subunit [K10993]
- telo2 (137588391): telomere length regulation protein [K11137]
- cenps (137595250): centromere protein S [K11511]
- usp1 (137599236): (RefSeq) ubiquitin carboxyl-terminal hydrolase 1 [K11832; EC 3.4.19.12]
- ube2t (137595629): (RefSeq) ubiquitin-conjugating enzyme E2 T [K13960; EC 2.3.2.23]
- slx1b (137590235): structure-specific endonuclease subunit SLX1 [K15078; EC 3.6.1.-]
- cenpx (137610168): centromere protein X [K15360]
- 137612530: WD repeat-containing protein 48 [K15361]
- brip1 (137596913): (RefSeq) Fanconi anemia group J protein isoform X1 [K15362; EC 5.6.2.3]
- fan1 (137594026): (RefSeq) fanconi-associated nuclease 1 isoform X1 [K15363; EC 3.1.21.-, 3.1.4.1]
- rmi2 (137609705): RecQ-mediated genome instability protein 2 [K15365]
- poln (137590947): (RefSeq) DNA polymerase nu [K16618; EC 2.7.7.7]

The pathway described above: Fanconi anemia pathway - Antennarius striatus (striated frogfish)
KEGG pathway astr03460
Class: Genetic Information Processing > Replication and repair
